beta-Alanine metabolism - Thermogladius calderae
KEGG pathway thg00410
Organism: Thermogladius calderae (Prokaryotes > Archaea > Thermoproteota > Thermogladius)
Genes are placed on KEGG's reference pathway by orthology. The organism may not use every step.
Class: Metabolism > Metabolism of other amino acids

Reactions
beta-Alanine <=> 3-Oxopropanoate. beta-Alanine + 2-Oxoglutarate <=> 3-Oxopropanoate + L-Glutamate (R00908, EC 2.6.1.19). Catalysed by 4-aminobutyrate aminotransferase: TCELL_0957, TCELL_1295.
beta-Alanine => D-4'-Phosphopantothenate. ATP + (R)-4-Phosphopantoate + beta-Alanine <=> AMP + Diphosphate + D-4'-Phosphopantothenate (R09379, EC 6.3.2.36). Catalysed by 4-phosphopantoate---beta-alanine ligase: TCELL_1109.
L-Aspartate => beta-Alanine. L-Aspartate <=> beta-Alanine + CO2 (R00489, EC 4.1.1.11). Catalysed by tyrosine decarboxylase / aspartate 1-decarboxylase: TCELL_0024.
5,6-Dihydrouracil <=> Uracil. 5,6-Dihydrouracil + NAD+ <=> Uracil + NADH + H+ (R00977, EC 1.3.1.1). Catalysed by dihydropyrimidine dehydrogenase (NAD+) subunit PreA: TCELL_1373.
5,6-Dihydrouracil <=> 3-Ureidopropionate. 5,6-Dihydrouracil + H2O <=> 3-Ureidopropionate (R02269, EC 3.5.2.2). Catalysed by dihydropyrimidinase: TCELL_0881.
